O-Antigen nucleotide sugar biosynthesis - Belliella baltica
KEGG pathway bbd00541
Organism: Belliella baltica (Prokaryotes > Bacteria > Bacteroidota > Belliella)
Genes are placed on KEGG's reference pathway by orthology. The organism may not use every step.
Class: Metabolism > Glycan biosynthesis and metabolism

dTDP-L-Rha biosynthesis, Glc-1P => dTDP-L-Rha (module M00793, complete in this genome):
Step 1: D-Glucose 1-phosphate => dTDP-glucose. dTTP + D-Glucose 1-phosphate <=> Diphosphate + dTDP-glucose (R02328, EC 2.7.7.24). Catalysed by glucose-1-phosphate thymidylyltransferase: Belba_2089.
Step 2: dTDP-glucose => dTDP-4-oxo-6-deoxy-D-glucose. dTDP-glucose <=> dTDP-4-oxo-6-deoxy-D-glucose + H2O (R06513, EC 4.2.1.46). Catalysed by dTDP-glucose 4,6-dehydratase: Belba_2107.
Step 3: dTDP-4-oxo-6-deoxy-D-glucose <=> dTDP-4-dehydro-beta-L-rhamnose (R06514, EC 5.1.3.13). Catalysed by dTDP-4-dehydrorhamnose 3,5-epimerase: Belba_0907.
Step 4: dTDP-4-dehydro-beta-L-rhamnose => dTDP-L-rhamnose. dTDP-L-rhamnose + NADP+ <=> dTDP-4-dehydro-beta-L-rhamnose + NADPH + H+ (R02777, EC 1.1.1.133). Catalysed by dTDP-4-dehydrorhamnose reductase: Belba_0317.

GDP-L-Fuc biosynthesis, GDP-Man => GDP-L-Fuc (module M01016, complete in this genome):
Step 1: GDP-mannose => GDP-4-dehydro-6-deoxy-D-mannose. GDP-mannose <=> GDP-4-dehydro-6-deoxy-D-mannose + H2O (R00888, EC 4.2.1.47). Catalysed by GDPmannose 4,6-dehydratase: Belba_2386.
Step 2: GDP-4-dehydro-6-deoxy-D-mannose => GDP-L-fucose. GDP-L-fucose + NADP+ <=> GDP-4-dehydro-6-deoxy-D-mannose + NADPH + H+ (R05692, EC 1.1.1.271). Catalysed by GDP-L-fucose synthase: Belba_2383.

UDP-GalNAcA biosynthesis, UDP-GlcNAc => UDP-GalNAcA (module M01036, partly present):
Step 1: UDP-N-acetyl-alpha-D-glucosamine => UDP-N-acetyl-2-amino-2-deoxy-D-glucuronate. UDP-N-acetyl-alpha-D-glucosamine + 2 NAD+ + H2O <=> UDP-N-acetyl-2-amino-2-deoxy-D-glucuronate + 2 NADH + 2 H+ (R00421, EC 1.1.1.136). Catalysed by UDP-N-acetyl-D-glucosamine/UDP-N-acetyl-D-galactosamine dehydrogenase: Belba_2379.
Step 2: UDP-N-acetyl-2-amino-2-deoxy-D-glucuronate <=> UDP-N-acetyl-D-galactosaminuronic acid. Reaction R08706. No gene is listed for this step.
Step 3: From the substrate of step 1: UDP-N-acetyl-alpha-D-glucosamine => UDP-N-acetyl-D-galactosamine. Reaction R00418. No gene is listed for this step.
Step 4: UDP-N-acetyl-D-galactosamine => UDP-N-acetyl-D-galactosaminuronic acid. UDP-N-acetyl-D-galactosamine + 2 NAD+ + H2O <=> UDP-N-acetyl-D-galactosaminuronic acid + 2 NADH + 2 H+ (R06894, EC 1.1.1.-). Catalysed by UDP-N-acetyl-D-glucosamine/UDP-N-acetyl-D-galactosamine dehydrogenase: Belba_2379.

Further reactions:
UDP-glucose => UDP-glucuronate. UDP-glucose + H2O + 2 NAD+ <=> UDP-glucuronate + 2 NADH + 2 H+ (R00286, EC 1.1.1.22). Catalysed by UDPglucose 6-dehydrogenase: Belba_2369, Belba_2394.
UDP-2-acetamido-2-deoxy-alpha-D-ribo-hex-3-uluronate => UDP-2-acetamido-3-amino-2,3-dideoxy-alpha-D-glucuronate. UDP-2-acetamido-2-deoxy-alpha-D-ribo-hex-3-uluronate + L-Glutamate <=> UDP-2-acetamido-3-amino-2,3-dideoxy-alpha-D-glucuronate + 2-Oxoglutarate (R10141, EC 2.6.1.98). Catalysed by UDP-2-acetamido-2-deoxy-ribo-hexuluronate aminotransferase: Belba_3196.
dTDP-4-oxo-6-deoxy-D-glucose => dTDP-4-amino-4,6-dideoxy-D-galactose. dTDP-4-amino-4,6-dideoxy-D-galactose + 2-Oxoglutarate <=> dTDP-4-oxo-6-deoxy-D-glucose + L-Glutamate (R04438, EC 2.6.1.59). Catalysed by dTDP-4-amino-4,6-dideoxygalactose transaminase: Belba_2509.
UDP-N-acetyl-alpha-D-glucosamine <=> UDP-N-acetyl-D-mannosamine (R00420, EC 5.1.3.14). Catalysed by UDP-N-acetylglucosamine 2-epimerase (non-hydrolysing): Belba_0841.
D-Mannose 1-phosphate <=> GDP-mannose. GTP + D-Mannose 1-phosphate <=> Diphosphate + GDP-mannose (R00885, EC 2.7.7.13). Catalysed by mannose-1-phosphate guanylyltransferase: Belba_2037.

Other genes on the map:
Belba_3324: UDP-galactose 4-epimerase [K01784; EC 5.1.3.2]
Belba_2106: nucleoside-diphosphate-sugar epimerase [K08679; EC 5.1.3.6]
Belba_2395: mannose-6-phosphate isomerase [K01809; EC 5.3.1.8]
Belba_0648: phosphoglucosamine mutase [K01840; EC 5.4.2.8]

Modules complete in this genome:
CMP-KDO biosynthesis, ribulose-5P => CMP-KDO (M00063)
dTDP-L-Rha biosynthesis, Glc-1P => dTDP-L-Rha (M00793)
GDP-L-Fuc biosynthesis, GDP-Man => GDP-L-Fuc (M01016)
